Organism: Providencia stuartii ATCC 25827
Category: Metabolite Pathway / Metabolic
Propagated by homology from SMP0002088

Description
Purine ribonucleoside degradation leads to the production of alpha-D-ribose-1-phosphate. Xanthosine is transported into the cytosol through a xapB. Once in the cytosol xanthosine interacts with phosphate through a xanthosine phosphorylase resulting in the release of a xanthine and a alpha-D-ribose-1-phosphate. Adenosine is transported through a nupC or a nupG transporter, once inside the cytosol it can either react with a phosphate through a adenosine phosphorylase resultin in the release of a adenine and an alpha-D-ribose-1-phosphate. Adenosine reacts with water and hydrogen ion through a adenosine deaminase resulting in the release of ammonium and inosine. Inosine reacts with phosphate through a inosine phosphorylase resulting in the release of a hypoxanthine and an alpha-D-ribose-1-phosphate. Guanosine reacts with a phosphate through a guanosine phosphorylase resulting in the release of a guanine and a alpha-D-ribose-1-phosphate.

Reactions among these elements
1. Adenosine + Water + Hydrogen Ion => Ammonium + Inosine; catalysed by adenosine deaminase
2. Inosine + Phosphate <=> Hypoxanthine + Ribose 1-phosphate; catalysed by Purine nucleoside phosphorylase, purine nucleoside phosphorylase
3. Adenosine + Phosphate <=> Adenine + Ribose 1-phosphate; catalysed by Purine nucleoside phosphorylase, purine nucleoside phosphorylase
4. Guanosine + Phosphate <=> Guanine + Ribose 1-phosphate; catalysed by Purine nucleoside phosphorylase, purine nucleoside phosphorylase
5. Xanthosine + Phosphate <=> Xanthine + Ribose 1-phosphate; catalysed by Purine nucleoside phosphorylase
6. Xanthine + Phosphoribosyl pyrophosphate => Xanthylic acid + diphosphate; catalysed by xanthine-guanine phosphoribosyltransferase

Proteins
Transporter; Purine nucleoside phosphorylase deoD-type; Adenosine deaminase; Purine nucleoside phosphorylase

Genes in the diagram
PROSTU_03982, deoD, PROSTU_02481, gpt, add, PROSTU_00448

Compounds and other labels in the diagram
Adenine; Adenosine; Ammonium; D-Ribose 5-phosphate; diphosphate; Guanine; Guanosine; Hydrogen Ion; Hypoxanthine; Inosine; Magnesium; Phosphate; Phosphoribosyl pyrophosphate; Protein; Ribose 1-phosphate; Water; Xanthine; Xanthosine; Xanthylic acid

Pathway: Purine Ribonucleosides Degradation (SMP0489146)